L-methionine biosynthesis via de novo pathway in Streptomyces diacarni

Class: Amino-acid biosynthesis. Proteins placed by automatic annotation (unreviewed entries).

Sub-pathway: L-homoserine from L-aspartate
Step 1 of 3: aspartate kinase (EC 2.7.2.4). Genes: DTL70_13360 (A0A367EZT4)
  L-aspartate + ATP = 4-phospho-L-aspartate + ADP [RHEA:23776]
Step 2 of 3: aspartate-semialdehyde dehydrogenase (EC 1.2.1.11). Genes: asd (DTL70_03590, A0A367FAP9)
  L-aspartate 4-semialdehyde + phosphate + NADP(+) = 4-phospho-L-aspartate + NADPH + H(+) [RHEA:24284]
Step 3 of 3: homoserine dehydrogenase (EC 1.1.1.3). Genes: DTL70_23340 (A0A367EPL9)
  L-homoserine + NAD(+) = L-aspartate 4-semialdehyde + NADH + H(+) [RHEA:15757]
  L-homoserine + NADP(+) = L-aspartate 4-semialdehyde + NADPH + H(+) [RHEA:15761]

Sub-pathway: L-methionine from L-homocysteine (MetE route)
Step 1 of 1: 5-methyltetrahydropteroyltriglutamate--homocysteine S-methyltransferase (EC 2.1.1.14). Genes: metE (DTL70_19040, A0A367EU14)
  5-methyltetrahydropteroyltri-L-glutamate + L-homocysteine = tetrahydropteroyltri-L-glutamate + L-methionine [RHEA:21196]

Sub-pathway: L-methionine from L-homocysteine (MetH route)
Step 1 of 1: methionine synthase (EC 2.1.1.13). Genes: metH (DTL70_04510, A0A367FB76)
  (6S)-5-methyl-5,6,7,8-tetrahydrofolate + L-homocysteine = (6S)-5,6,7,8-tetrahydrofolate + L-methionine [RHEA:11172]
